# Ascorbate and aldarate metabolism - Pandoraea sputorum
KEGG pathway pspu00053
Organism: Pandoraea sputorum (Prokaryotes > Bacteria > Betaproteobacteria > Pandoraea)
Derived from the reference map by orthology, which does not show that the pathway is active here.
Class: Metabolism > Carbohydrate metabolism

## Reactions
UDP-glucose => UDP-glucuronate. UDP-glucose + H2O + 2 NAD+ <=> UDP-glucuronate + 2 NADH + 2 H+ (R00286, EC 1.1.1.22). Catalysed by UDPglucose 6-dehydrogenase: NA29_21910.
D-Glucuronolactone <=> D-Glucarate. D-Glucuronolactone + NAD+ + 2 H2O <=> D-Glucarate + NADH + H+ (R02957, EC 1.2.1.3). Catalysed by aldehyde dehydrogenase (NAD+): NA29_21645, NA29_10805, NA29_17045.
D-Glucarate <=> 5-Dehydro-4-deoxy-D-glucarate. D-Glucarate <=> 5-Dehydro-4-deoxy-D-glucarate + H2O (R02752, EC 4.2.1.40). Catalysed by glucarate dehydratase: NA29_13385, NA29_24845.
5-Dehydro-4-deoxy-D-glucarate <=> 2,5-Dioxopentanoate. 5-Dehydro-4-deoxy-D-glucarate <=> 2,5-Dioxopentanoate + H2O + CO2 (R02279, EC 4.2.1.41). Catalysed by 5-dehydro-4-deoxyglucarate dehydratase: NA29_24795.
2,5-Dioxopentanoate <=> 2-Oxoglutarate. 2,5-Dioxopentanoate + NADP+ + H2O <=> 2-Oxoglutarate + NADPH + H+ (R00264, EC 1.2.1.26, 1.2.1.3). Catalysed by aldehyde dehydrogenase (NAD+): NA29_21645, NA29_10805, NA29_17045; 2,5-dioxopentanoate dehydrogenase: NA29_24800.
D-Glucarate <=> 2-Dehydro-3-deoxy-D-glucarate. D-Glucarate <=> 2-Dehydro-3-deoxy-D-glucarate + H2O (R08056, EC 4.2.1.40). Catalysed by glucarate dehydratase: NA29_13385, NA29_24845.
D-Galacturonate => D-Galactaro-1,5-lactone. D-Galacturonate + NAD+ <=> D-Galactaro-1,5-lactone + NADH + H+ (R10841, EC 1.1.1.203). Catalysed by uronate dehydrogenase: NA29_02505.
D-Galactarate <=> 5-Dehydro-4-deoxy-D-glucarate. D-Galactarate <=> 5-Dehydro-4-deoxy-D-glucarate + H2O (R05608, EC 4.2.1.42). Catalysed by galactarate dehydratase: NA29_24790.

## Compounds on the reference map, across all species
Pyruvate; 2-Oxoglutarate; UDP-glucose; Ascorbate; GDP-mannose; myo-Inositol; UDP-glucuronate; D-Glucuronate; D-Arabinose; D-Xylulose 5-phosphate; L-Arabinose; D-Galacturonate; 2,5-Dioxopentanoate; L-Arabinonate; D-Tagaturonate; UDP-D-galacturonate; 3-Dehydro-L-gulonate; D-Arabinono-1,4-lactone; 5-Dehydro-4-deoxy-D-glucarate; 2-Dehydro-3-deoxy-L-arabinonate; L-Gulonate; D-Glucarate; D-Arabinonate; D-Galactarate; L-Gulono-1,4-lactone; Monodehydroascorbate; L-Ribulose 5-phosphate; L-Arabinono-1,4-lactone; L-Galactono-1,4-lactone; 2-Hydroxy-3-oxopropanoate; Threonate; L-Galactose; GDP-L-galactose; D-Glucuronolactone; beta-D-Glucuronoside; 3-Dehydro-L-threonate; L-xylo-Hexulonolactone; L-Xylulose 5-phosphate; 2-Dehydro-3-deoxy-D-xylonate; 2-Dehydro-3-deoxy-D-glucarate; 1-Phospho-alpha-D-galacturonate; (4R,5S)-4,5,6-Trihydroxy-2,3-dioxohexanoate; D-Glucuronate 1-phosphate; L-Xylonate; L-Lyxonate; Dehydroascorbate; Dehydro-D-arabinono-1,4-lactone; 3-Dehydro-L-gulonate 6-phosphate; L-Gulose; L-Gulose 1-phosphate; GDP-L-gulose; beta-L-Galactose 1-phosphate; L-Galactonate; L-Ascorbate 6-phosphate; D-Galactaro-1,5-lactone; D-Galactaro-1,4-lactone; L-Galactono-1,5-lactone

## Related pathways
Citrate cycle (TCA cycle); Pentose and glucuronate interconversions; Fructose and mannose metabolism; Amino sugar and nucleotide sugar metabolism; Glyoxylate and dicarboxylate metabolism
